MapMan bin: Secondary metabolism > terpenoids > carotenoid biosynthesis > carotenes > phytoene synthase (PSY)
Species: Musa acuminata
Database: MapMan bin assignment (PLAZA 5.0)
Identifier: 9.1.6.1.1
Parent bin: Secondary metabolism > terpenoids > carotenoid biosynthesis > carotenes

Genes assigned to this bin (4):
Ma11_g07140, Ma09_g09640, Ma06_g33250, Ma00_g00410
